One subsystem of Path2Models BMID000000140497, a genome-scale metabolic model of Krokinobacter sp. (strain 4H-3-7-5): 4 reactions and 3 genes.
The model assigns no subsystems; reactions are grouped by the KEGG pathway of their KEGG reaction, so a group may be only a fragment of its pathway. Arrows are two-way because the pipeline did not curate directions.

1. D-glyceraldehyde-3-phosphate aldose-ketose-isomerase, EC 5.3.1.1
   glycerone phosphate ⇌ D-glyceraldehyde 3-phosphate  (intracellular)
   Genes: Krodi_2085 or MetaCyc_GHAF_2120_MONOMER

2. 1D-myo-Inositol 1-phosphate phosphohydrolase, EC 3.1.3.25
   H2O + 1D-myo-inositol 1-phosphate(2-) ⇌ myo-inositol + phosphate  (intracellular)
   Genes: MetaCyc_GHAF_984_MONOMER

3. 1D-myo-Inositol 3-phosphate phosphohydrolase, EC 3.1.3.25
   H2O + 1D-myo-inositol 3-phosphate(2-) ⇌ myo-inositol + phosphate  (intracellular)

4. 1D-myo-Inositol 4-phosphate phosphohydrolase, EC 3.1.3.25
   H2O + 1D-myo-inositol 4-phosphate(2-) ⇌ myo-inositol + phosphate  (intracellular)

Subsystem: Inositol phosphate metabolism